A KEGG organism pathway
Organism: Thermaerobacter composti (Prokaryotes > Bacteria > Clostridia > Thermaerobacter)
Derived from the reference map by orthology, which does not show that the pathway is active here.
Only part of this genome's gene assignments is listed here.

## Reactions
D-Glucose 1-phosphate => UDP-glucose. UTP + D-Glucose 1-phosphate <=> Diphosphate + UDP-glucose (R00289, EC 2.7.7.9). Catalysed by UTP--glucose-1-phosphate uridylyltransferase: galU (Q5761_03275).
D-Glucose => D-Glucose 6-phosphate. ATP + D-Glucose <=> ADP + D-Glucose 6-phosphate (R00299, EC 2.7.1.2). Catalysed by glucokinase: Q5761_02355, Q5761_07645.
D-Glucose 6-phosphate <=> D-Fructose 6-phosphate (R00771, EC 5.3.1.9). Catalysed by glucose/mannose-6-phosphate isomerase: Q5761_02045, Q5761_07650.
UDP-glucose + D-Glucose 6-phosphate => alpha,alpha'-Trehalose 6-phosphate. UDP-glucose + alpha-D-Glucose 6-phosphate <=> UDP + alpha,alpha'-Trehalose 6-phosphate (R02737, EC 2.4.1.15). Catalysed by trehalose 6-phosphate synthase/phosphatase: Q5761_02575.
alpha,alpha'-Trehalose 6-phosphate => alpha,alpha-Trehalose. alpha,alpha'-Trehalose 6-phosphate + H2O <=> alpha,alpha-Trehalose + Orthophosphate (R02778, EC 3.1.3.12). Catalysed by trehalose 6-phosphate synthase/phosphatase: Q5761_02575.
Cellobiose => 6-Phospho-beta-D-glucosyl-(1,4)-D-glucose. Protein N(pi)-phospho-L-histidine + Cellobiose <=> Protein histidine + 6-Phospho-beta-D-glucosyl-(1,4)-D-glucose (R11172, EC 2.7.1.205). Catalysed by cellobiose PTS system EIIA component: Q5761_01815; cellobiose PTS system EIIB component: Q5761_01805.
Starch <=> Dextrin + Maltose (R02112, EC 3.2.1.1). Catalysed by maltose alpha-D-glucosyltransferase / alpha-amylase: treS (Q5761_10250).
Maltose <=> alpha,alpha-Trehalose (R01557, EC 5.4.99.16). Catalysed by maltose alpha-D-glucosyltransferase / alpha-amylase: treS.
Maltodextrin => Maltose. Maltodextrin + H2O <=> Maltose (R11262, EC 3.2.1.1). Catalysed by maltose alpha-D-glucosyltransferase / alpha-amylase: treS.
Sucrose => Sucrose 6-phosphate. Sucrose + Protein N(pi)-phospho-L-histidine <=> Sucrose 6-phosphate + Protein histidine (R00811, EC 2.7.1.211). Catalysed by sucrose PTS system EIIBCA or EIIBC component: Q5761_02775.

The pathway described above: Starch and sucrose metabolism - Thermaerobacter composti
KEGG pathway tcp00500
Class: Metabolism > Carbohydrate metabolism
